EMBL GEMs Niameybacter massiliensis Mt14: Methylglyoxal Metabolism
Organism: Niameybacter massiliensis Mt14
4 reactions and 7 genes.
The model file names no subsystems; reactions are grouped by the subsystem or pathway that their identifiers have in BiGG, VMH, KEGG or MetaCyc, so a group may be only a fragment of its pathway.

1. Hydroxyacylglutathione hydrolase (GLYOX), EC 3.1.2.6
   H2O + (R)-S-Lactoylglutathione → Reduced glutathione + H+ + D-Lactate  (cytosol)
   Genes: WP_082238889.1

2. Lacaldehyde reductase (R-propane-1,2-diol forming) (LCARR), EC 1.1.1.77
   H+ + D-Lactaldehyde + Nicotinamide adenine dinucleotide - reduced ⇌ (R)-Propane-1,2-diol + Nicotinamide adenine dinucleotide  (cytosol)
   Genes: WP_053986054.1

3. Methylglyoxal synthase (MGSA), EC 4.2.3.3
   Dihydroxyacetone phosphate → Methylglyoxal + Phosphate  (cytosol)
   Genes: WP_053982813.1 or WP_053985307.1 or WP_053986338.1 (can also be spontaneous)

4. Aldose reductase (methylglyoxal) (ALR2), EC 1.1.1.-
   H+ + Methylglyoxal + Nicotinamide adenine dinucleotide phosphate - reduced → Acetol + Nicotinamide adenine dinucleotide phosphate  (cytosol)
   Genes: WP_053982772.1 or WP_053985085.1